# Ubiquitin mediated proteolysis - Phaenicophaeus curvirostris (chestnut-breasted malkoha)
KEGG pathway pcur04120
Organism: Phaenicophaeus curvirostris (chestnut-breasted malkoha) (Eukaryotes > Animals > Birds > other Neoaves)
The steps and any description are KEGG's general ones. This genome's genes are matched to them by orthology.
Only part of this genome's gene assignments is listed here.
Class: Genetic Information Processing > Folding, sorting and degradation

Protein ubiquitination plays an important role in eukaryotic cellular processes. It mainly functions as a signal for 26S proteasome dependent protein degradation. The addition of ubiquitin to proteins being degraded is performed by a reaction cascade consisting of three enzymes, named E1 (ubiquitin activating enzyme), E2 (ubiquitin conjugating enzyme), and E3 (ubiquitin ligase). Each E3 has specificity to its substrate, or proteins to be targeted by ubiquitination. Many E3s are discovered in eukaryotes and they are classified into four types: HECT type, U-box type, single RING-finger type, and multi-subunit RING-finger type. Multi-subunit RING-finger E3s are exemplified by cullin-Rbx E3s and APC/C. They consist of a RING-finger-containing subunit (RBX1 or RBX2) that functions to bind E2s, a scaffold-like cullin molecule, adaptor proteins, and a target recognizing subunit that binds substrates.

Genes
* CDC34 (138731901): ubiquitin-conjugating enzyme E2 R [K02207; EC 2.3.2.23]
* UBE2R2 (138733183): ubiquitin-conjugating enzyme E2 R [K02207; EC 2.3.2.23]
* 138733835: ubiquitin-conjugating enzyme E2 R [K02207; EC 2.3.2.23]
* UBA52 (138731920): ubiquitin-large subunit ribosomal protein L40e [K02927]
* RPS27A (138717525): ubiquitin-small subunit ribosomal protein S27Ae [K02977]
* SKP1 (138727151): S-phase kinase-associated protein 1 [K03094]
* TRAF6 (138721210): TNF receptor-associated factor 6 [K03175; EC 2.3.2.27]
* UBA1 (138734969): ubiquitin-activating enzyme E1 [K03178; EC 6.2.1.45]
* CUL1 (138722030): cullin 1 [K03347]
* ANAPC1 (138717057): anaphase-promoting complex subunit 1 [K03348]
* 138729121: anaphase-promoting complex subunit 2-like isoform X1 [K03349]
* CDC27 (138731373): anaphase-promoting complex subunit 3 [K03350]
* ANAPC5 (138727915): anaphase-promoting complex subunit 5 [K03352]
* CDC16 (138731530): anaphase-promoting complex subunit 6 [K03353]
* ANAPC7 (138728012): anaphase-promoting complex subunit 7 [K03354]
* ANAPC10 (138719832): anaphase-promoting complex subunit 10 [K03357]
* CDC26 (138729217): anaphase-promoting complex subunit 12 [K03359]
* FBXW11 (138727296): F-box and WD-40 domain protein 1/11 [K03362]
* CDC20 (138723227): cell division cycle 20, cofactor of APC complex [K03363]
* RBX1 (138719764): E3 ubiquitin-protein ligase RBX1 [K03868; EC 2.3.2.32]
* CUL3 (138724640): cullin 3 [K03869]
* VHL (138725160): von Hippel-Lindau disease tumor supressor [K03871]
* ELOC (138719187): elongin-C [K03872]
* SIAH1 (138726543): E3 ubiquitin-protein ligase SIAH1 [K04506; EC 2.3.2.27]
* UBE2L3 (138727872): ubiquitin-conjugating enzyme E2 L3 [K04552; EC 2.3.2.23]
* UBE2J2 (138730016): ubiquitin-conjugating enzyme E2 J2 [K04554; EC 2.3.2.23]
* UBE2K (138720195): ubiquitin-conjugating enzyme (huntingtin interacting protein 2) [K04649; EC 2.3.2.23]
* SOCS1 (138727369): suppressor of cytokine signaling 1 [K04694]
* SOCS3 (138728880): suppressor of cytokine signaling 3 [K04696]
* PIAS1 (138725566): E3 SUMO-protein ligase PIAS1 [K04706; EC 2.3.2.-]
* CBL (138730800): E3 ubiquitin-protein ligase CBL [K04707; EC 2.3.2.27]
* XIAP (138725966): E3 ubiquitin-protein ligase XIAP [K04725; EC 2.3.2.27]
* WWP2 (138726466): NEDD4-like E3 ubiquitin-protein ligase WWP2 [K05630; EC 2.3.2.26]
* MDM2 (138718160): E3 ubiquitin-protein ligase Mdm2 [K06643; EC 2.3.2.27]
* UBE2D3 (138719947): ubiquitin-conjugating enzyme E2 D [K06689; EC 2.3.2.23]
* UBE2D1 (138724135): ubiquitin-conjugating enzyme E2 D [K06689; EC 2.3.2.23]
* UBE2D2 (138727326): ubiquitin-conjugating enzyme E2 D [K06689; EC 2.3.2.23]
* MID1 (138730206): midline 1 [K08285; EC 2.3.2.27]
* UBC (138727897): ubiquitin B/C [K08770]
* UBB (138729656): ubiquitin B/C [K08770]
* STUB1 (138727460): STIP1 homology and U-box containing protein 1 [K09561; EC 2.3.2.27]
* 138730126: F-box protein 2 [K10099]
* COP1 (138723505): E3 ubiquitin-protein ligase RFWD2 [K10143; EC 2.3.2.27]
* RCHY1 (138719738): RING finger and CHY zinc finger domain-containing protein 1 [K10144; EC 2.3.2.27]
* FBXW7 (138720013): F-box and WD-40 domain protein 7 [K10260]
* FBXW8 (138727942): F-box and WD-40 domain protein 8 [K10264]
* DET1 (138725518): de-etiolated-1 [K10571]
* UBE2H (138734582): ubiquitin-conjugating enzyme E2 H [K10576; EC 2.3.2.23]
* UBE2I (138727678): ubiquitin-conjugating enzyme E2 I [K10577]
* UBE2N (138719169): ubiquitin-conjugating enzyme E2 N [K10580; EC 2.3.2.23]
* UBE2Z (138731404): ubiquitin-conjugating enzyme E2 Z [K10585; EC 2.3.2.23]
* BIRC6 (138718173): baculoviral IAP repeat-containing protein 6 (apollon) [K10586; EC 2.3.2.23]
* UBE3B (138728189): ubiquitin-protein ligase E3 B [K10588; EC 2.3.2.26]
* UBE3C (138721836): ubiquitin-protein ligase E3 C [K10589; EC 2.3.2.26]
* TRIP12 (138724708): E3 ubiquitin-protein ligase TRIP12 [K10590; EC 2.3.2.26]
* UBR5 (138719320): E3 ubiquitin-protein ligase EDD1 [K10593; EC 2.3.2.26]
* HERC2 (138730629): E3 ubiquitin-protein ligase HERC2 [K10595; EC 2.3.2.26]
* UBE4B (138729994): ubiquitin conjugation factor E4 B [K10597; EC 2.3.2.27]
* PRPF19 (138720860): pre-mRNA-processing factor 19 [K10599; EC 2.3.2.27]
* SYVN1 (138734617): E3 ubiquitin-protein ligase synoviolin [K10601; EC 2.3.2.27]
* MGRN1 (138727572): E3 ubiquitin-protein ligase MGRN1 [K10604; EC 2.3.2.27]
* FANCL (138717027): E3 ubiquitin-protein ligase FANCL [K10606; EC 2.3.2.27]
* TRIM32 (138729324): tripartite motif-containing protein 32 [K10607; EC 2.3.2.27]
* TRIM37 (138729754): tripartite motif-containing protein 37 [K10608; EC 2.3.2.27]
* CUL4B (138726326): cullin 4 [K10609]
* CUL4A (138731781): cullin 4 [K10609]
* DDB1 (138720840): DNA damage-binding protein 1 [K10610]
* UBA3 (138724993): NEDD8-activating enzyme E1 [K10686; EC 6.2.1.64]
* ANAPC13 (138724603): anaphase-promoting complex subunit 13 [K12456]
* NEDD4L (138733535): E3 ubiquitin-protein ligase NEDD4-like [K13305; EC 2.3.2.26]
* BIRC2 (138735430): baculoviral IAP repeat-containing protein 2/3 [K16060]
* BIRC7 (138728656): baculoviral IAP repeat-containing protein 7/8 [K16061]
* PIAS2 (138733603): E3 SUMO-protein ligase PIAS2 [K16063; EC 2.3.2.-]
* 138733826: E3 SUMO-protein ligase PIAS2 [K16063; EC 2.3.2.-]
* PIAS3 (138732175): E3 SUMO-protein ligase PIAS3 [K16064; EC 2.3.2.-]
* PIAS4 (138731852): E3 SUMO-protein ligase PIAS4 [K16065; EC 2.3.2.27]
* ANAPC15 (138734084): anaphase-promoting complex subunit 15 [K25228]
* 138735023: anaphase-promoting complex subunit 15 [K25228]
* ANAPC16 (138724136): anaphase-promoting complex subunit 16 [K25229]
